MapMan bin: Nucleotide metabolism > deoxynucleotides > salvage pathway > thymidylate kinase
Species: Olea europaea
Database: MapMan bin assignment (PLAZA 5.0)
Identifier: 6.3.2.3
Parent bin: Nucleotide metabolism > deoxynucleotides > salvage pathway

Genes assigned to this bin (2):
- Oeu001847.2
- Oeu001405.1
